Degradation of flavonoids - Enterobacter cloacae ECNIH5
KEGG pathway ecli00946
Organism: Enterobacter cloacae ECNIH5 (Prokaryotes > Bacteria > Enterobacteria > Enterobacter)
Projected from a reference pathway through KEGG orthologs, so not all of it need apply to this organism.
Class: Metabolism > Biosynthesis of other secondary metabolites

Reactions
  Daidzin => Daidzein. Daidzin + H2O <=> Daidzein + beta-D-Glucose (R13051, EC 3.2.1.21). Catalysed by beta-glucosidase: ECNIH5_14435.
  Genistin => Genistein. Genistin + H2O <=> Genistein + beta-D-Glucose (R13052, EC 3.2.1.21). Catalysed by beta-glucosidase: ECNIH5_14435.
  Isoquercitrin => Quercetin. Isoquercitrin + H2O <=> Quercetin + beta-D-Glucose (R13065, EC 3.2.1.21). Catalysed by beta-glucosidase: ECNIH5_14435.
  Naringenin 7-O-beta-D-glucoside => Naringenin. Naringenin 7-O-beta-D-glucoside + H2O <=> Naringenin + beta-D-Glucose (R13081, EC 3.2.1.21). Catalysed by beta-glucosidase: ECNIH5_14435.
